A KEGG organism pathway
Organism: Onthophagus taurus (bull-headed dung beetle) (Eukaryotes > Animals > Insects > Coleoptera)
Derived from the reference map by orthology, which does not show that the pathway is active here.

## Reaction sequence 1
Step 1: Palmitoyl-CoA => trans-Hexadec-2-enoyl-CoA. Palmitoyl-CoA + FAD <=> trans-Hexadec-2-enoyl-CoA + FADH2 (R01279, EC 1.3.8.7, 1.3.8.9). Catalysed by acyl-CoA dehydrogenase: 111426109, 111426863; very long chain acyl-CoA dehydrogenase: Acadvl (111425163).
Step 2: trans-Hexadec-2-enoyl-CoA <=> (S)-3-Hydroxyhexadecanoyl-CoA. (S)-3-Hydroxyhexadecanoyl-CoA <=> trans-Hexadec-2-enoyl-CoA + H2O (R04738, EC 4.2.1.17). Catalysed by enoyl-CoA hydratase: 111421263; enoyl-CoA hydratase / long-chain 3-hydroxyacyl-CoA dehydrogenase: Mtpalpha (111424721).
Step 3: (S)-3-Hydroxyhexadecanoyl-CoA <=> 3-Oxopalmitoyl-CoA. (S)-3-Hydroxyhexadecanoyl-CoA + NAD+ <=> 3-Oxopalmitoyl-CoA + NADH + H+ (R04737, EC 1.1.1.211, 1.1.1.35). Catalysed by 3-hydroxyacyl-CoA dehydrogenase: 111426685; enoyl-CoA hydratase / long-chain 3-hydroxyacyl-CoA dehydrogenase: Mtpalpha.
Step 4: 3-Oxopalmitoyl-CoA <=> Tetradecanoyl-CoA + Acetyl-CoA. Tetradecanoyl-CoA + Acetyl-CoA <=> CoA + 3-Oxopalmitoyl-CoA (R03991, EC 2.3.1.16). Catalysed by acetyl-CoA acyltransferase 2: yip2 (111417632); acetyl-CoA acyltransferase: Mtpbeta (111424458).
Step 5: Tetradecanoyl-CoA => trans-Tetradec-2-enoyl-CoA. Tetradecanoyl-CoA + FAD <=> trans-Tetradec-2-enoyl-CoA + FADH2 (R03990, EC 1.3.8.7, 1.3.8.9). Catalysed by acyl-CoA dehydrogenase: 111426109, 111426863; very long chain acyl-CoA dehydrogenase: Acadvl.
Step 6: trans-Tetradec-2-enoyl-CoA <=> (S)-3-Hydroxytetradecanoyl-CoA. (S)-3-Hydroxytetradecanoyl-CoA <=> trans-Tetradec-2-enoyl-CoA + H2O (R04740, EC 4.2.1.17). Catalysed by enoyl-CoA hydratase: 111421263; enoyl-CoA hydratase / long-chain 3-hydroxyacyl-CoA dehydrogenase: Mtpalpha.
Step 7: (S)-3-Hydroxytetradecanoyl-CoA <=> 3-Oxotetradecanoyl-CoA. (S)-3-Hydroxytetradecanoyl-CoA + NAD+ <=> 3-Oxotetradecanoyl-CoA + NADH (R04739, EC 1.1.1.211, 1.1.1.35). Catalysed by 3-hydroxyacyl-CoA dehydrogenase: 111426685; enoyl-CoA hydratase / long-chain 3-hydroxyacyl-CoA dehydrogenase: Mtpalpha.
Step 8: 3-Oxotetradecanoyl-CoA <=> Lauroyl-CoA + Acetyl-CoA. Lauroyl-CoA + Acetyl-CoA <=> CoA + 3-Oxotetradecanoyl-CoA (R03858, EC 2.3.1.16). Catalysed by acetyl-CoA acyltransferase 2: yip2; acetyl-CoA acyltransferase: Mtpbeta.
Step 9: Lauroyl-CoA => 2-trans-Dodecenoyl-CoA. Lauroyl-CoA + FAD <=> 2-trans-Dodecenoyl-CoA + FADH2 (R03857, EC 1.3.8.7). Catalysed by acyl-CoA dehydrogenase: 111426109, 111426863.
Step 10: 2-trans-Dodecenoyl-CoA <=> (S)-3-Hydroxydodecanoyl-CoA. (S)-3-Hydroxydodecanoyl-CoA <=> 2-trans-Dodecenoyl-CoA + H2O (R04170, EC 4.2.1.17). Catalysed by enoyl-CoA hydratase: 111421263; enoyl-CoA hydratase / long-chain 3-hydroxyacyl-CoA dehydrogenase: Mtpalpha.
Step 11: (S)-3-Hydroxydodecanoyl-CoA <=> 3-Oxododecanoyl-CoA. (S)-3-Hydroxydodecanoyl-CoA + NAD+ <=> 3-Oxododecanoyl-CoA + NADH + H+ (R04741, EC 1.1.1.211, 1.1.1.35). Catalysed by 3-hydroxyacyl-CoA dehydrogenase: 111426685; enoyl-CoA hydratase / long-chain 3-hydroxyacyl-CoA dehydrogenase: Mtpalpha.
Step 12: 3-Oxododecanoyl-CoA <=> Decanoyl-CoA + Acetyl-CoA. Decanoyl-CoA + Acetyl-CoA <=> CoA + 3-Oxododecanoyl-CoA (R04742, EC 2.3.1.16). Catalysed by acetyl-CoA acyltransferase 2: yip2; acetyl-CoA acyltransferase: Mtpbeta.
Step 13: Decanoyl-CoA => trans-Dec-2-enoyl-CoA. Decanoyl-CoA + FAD <=> trans-Dec-2-enoyl-CoA + FADH2 (R04754, EC 1.3.8.7). Catalysed by acyl-CoA dehydrogenase: 111426109, 111426863.
Step 14: trans-Dec-2-enoyl-CoA <=> (S)-Hydroxydecanoyl-CoA. (S)-Hydroxydecanoyl-CoA <=> trans-Dec-2-enoyl-CoA + H2O (R04744, EC 4.2.1.17). Catalysed by enoyl-CoA hydratase: 111421263; enoyl-CoA hydratase / long-chain 3-hydroxyacyl-CoA dehydrogenase: Mtpalpha.
Step 15: (S)-Hydroxydecanoyl-CoA <=> 3-Oxodecanoyl-CoA. (S)-Hydroxydecanoyl-CoA + NAD+ <=> 3-Oxodecanoyl-CoA + NADH + H+ (R04743, EC 1.1.1.211, 1.1.1.35). Catalysed by 3-hydroxyacyl-CoA dehydrogenase: 111426685; enoyl-CoA hydratase / long-chain 3-hydroxyacyl-CoA dehydrogenase: Mtpalpha.
Step 16: 3-Oxodecanoyl-CoA <=> Octanoyl-CoA + Acetyl-CoA. Octanoyl-CoA + Acetyl-CoA <=> CoA + 3-Oxodecanoyl-CoA (R03778, EC 2.3.1.16). Catalysed by acetyl-CoA acyltransferase 2: yip2; acetyl-CoA acyltransferase: Mtpbeta.
Step 17: Octanoyl-CoA => trans-Oct-2-enoyl-CoA. Octanoyl-CoA + FAD <=> trans-Oct-2-enoyl-CoA + FADH2 (R03777, EC 1.3.8.7). Catalysed by acyl-CoA dehydrogenase: 111426109, 111426863.
Step 18: trans-Oct-2-enoyl-CoA <=> (S)-3-Hydroxyoctanoyl-CoA. (S)-3-Hydroxyoctanoyl-CoA <=> trans-Oct-2-enoyl-CoA + H2O (R04746, EC 4.2.1.17). Catalysed by enoyl-CoA hydratase: 111421263; enoyl-CoA hydratase / long-chain 3-hydroxyacyl-CoA dehydrogenase: Mtpalpha.
Step 19: (S)-3-Hydroxyoctanoyl-CoA <=> 3-Oxooctanoyl-CoA. (S)-3-Hydroxyoctanoyl-CoA + NAD+ <=> 3-Oxooctanoyl-CoA + NADH + H+ (R04745, EC 1.1.1.211, 1.1.1.35). Catalysed by 3-hydroxyacyl-CoA dehydrogenase: 111426685; enoyl-CoA hydratase / long-chain 3-hydroxyacyl-CoA dehydrogenase: Mtpalpha.
Step 20: 3-Oxooctanoyl-CoA <=> Hexanoyl-CoA + Acetyl-CoA. Hexanoyl-CoA + Acetyl-CoA <=> CoA + 3-Oxooctanoyl-CoA (R04747, EC 2.3.1.16). Catalysed by acetyl-CoA acyltransferase 2: yip2; acetyl-CoA acyltransferase: Mtpbeta.
Step 21: Hexanoyl-CoA => trans-Hex-2-enoyl-CoA. Hexanoyl-CoA + FAD <=> trans-Hex-2-enoyl-CoA + FADH2 (R04751, EC 1.3.8.1, 1.3.8.5, 1.3.8.7). Catalysed by butyryl-CoA dehydrogenase: Arc42 (111414091), 111426704; acyl-CoA dehydrogenase: 111426109, 111426863; short-chain 2-methylacyl-CoA dehydrogenase: 111413217, 111413219.
Step 22: trans-Hex-2-enoyl-CoA <=> (S)-Hydroxyhexanoyl-CoA. (S)-Hydroxyhexanoyl-CoA <=> trans-Hex-2-enoyl-CoA + H2O (R04749, EC 4.2.1.17). Catalysed by enoyl-CoA hydratase: 111421263; enoyl-CoA hydratase / long-chain 3-hydroxyacyl-CoA dehydrogenase: Mtpalpha.
Step 23: (S)-Hydroxyhexanoyl-CoA <=> 3-Oxohexanoyl-CoA. (S)-Hydroxyhexanoyl-CoA + NAD+ <=> 3-Oxohexanoyl-CoA + NADH + H+ (R04748, EC 1.1.1.211, 1.1.1.35). Catalysed by 3-hydroxyacyl-CoA dehydrogenase: 111426685; enoyl-CoA hydratase / long-chain 3-hydroxyacyl-CoA dehydrogenase: Mtpalpha.
Step 24: 3-Oxohexanoyl-CoA <=> Butanoyl-CoA + Acetyl-CoA. Acetyl-CoA + Butanoyl-CoA <=> CoA + 3-Oxohexanoyl-CoA (R01177, EC 2.3.1.16, 2.3.1.9). Catalysed by acetyl-CoA C-acetyltransferase: Acat1 (111416079), Acat2 (111425230); acetyl-CoA acyltransferase 2: yip2; acetyl-CoA acyltransferase: Mtpbeta.
Step 25: Butanoyl-CoA => Crotonoyl-CoA. Butanoyl-CoA + FAD <=> FADH2 + Crotonoyl-CoA (R01175, EC 1.3.8.1, 1.3.8.7). Catalysed by butyryl-CoA dehydrogenase: Arc42, 111426704; acyl-CoA dehydrogenase: 111426109, 111426863; short-chain 2-methylacyl-CoA dehydrogenase: 111413217, 111413219.
Step 26: Crotonoyl-CoA <=> (S)-3-Hydroxybutanoyl-CoA. (S)-3-Hydroxybutanoyl-CoA <=> Crotonoyl-CoA + H2O (R03026, EC 4.2.1.17). Catalysed by enoyl-CoA hydratase: 111421263; enoyl-CoA hydratase / long-chain 3-hydroxyacyl-CoA dehydrogenase: Mtpalpha.
Step 27: (S)-3-Hydroxybutanoyl-CoA <=> Acetoacetyl-CoA. (S)-3-Hydroxybutanoyl-CoA + NAD+ <=> Acetoacetyl-CoA + NADH + H+ (R01975, EC 1.1.1.35). Catalysed by 3-hydroxyacyl-CoA dehydrogenase: 111426685.
Step 28: Acetoacetyl-CoA <=> Acetyl-CoA. 2 Acetyl-CoA <=> CoA + Acetoacetyl-CoA (R00238, EC 2.3.1.16, 2.3.1.9). Catalysed by acetyl-CoA C-acetyltransferase: Acat1, Acat2; acetyl-CoA acyltransferase 2: yip2; acetyl-CoA acyltransferase: Mtpbeta.

## Further reactions
  Hexadecanoic acid <=> Palmitoyl-CoA. ATP + Hexadecanoic acid + CoA <=> AMP + Palmitoyl-CoA + Diphosphate (R01280, EC 6.2.1.3). Catalysed by long-chain-fatty-acid---CoA ligase: 111413405, Acsl (111414975); long-chain-fatty-acid---CoA ligase: 111425673.
  L-Palmitoylcarnitine => Palmitoyl-CoA. Palmitoyl-CoA + L-Carnitine <=> CoA + L-Palmitoylcarnitine (R01923, EC 2.3.1.21). Catalysed by carnitine O-palmitoyltransferase 1, liver isoform: whd (111419754); carnitine O-palmitoyltransferase 2: CPT2 (111425135).
  Glutaryl-CoA => Crotonoyl-CoA. Glutaryl-CoA + FAD <=> FADH2 + Crotonoyl-CoA + CO2 (R02487, EC 1.3.8.6). Catalysed by glutaryl-CoA dehydrogenase: 111425323.
  cis,cis-3,6-Dodecadienoyl-CoA <=> trans,cis-Lauro-2,6-dienoyl-CoA (R04756, EC 5.3.3.8). Catalysed by Delta3-Delta2-enoyl-CoA isomerase: 111427522, 111427599; Delta3-Delta2-enoyl-CoA isomerase: 111421202.
  Primary alcohol <=> Aldehyde. Primary alcohol + NAD+ <=> Aldehyde + NADH + H+ (R00623, EC 1.1.1.1). Catalysed by S-(hydroxymethyl)glutathione dehydrogenase / alcohol dehydrogenase: Fdh (111428586).
  Aldehyde <=> Fatty acid. Aldehyde + NAD+ + H2O <=> Fatty acid + NADH + H+ (R00631, EC 1.2.1.3). Catalysed by aldehyde dehydrogenase (NAD+): 111413352, 111416185, 111416186, 111416410, 111420146; aldehyde dehydrogenase family 7 member A1: Aldh7A1 (111413628).

## Other genes on the map
  111415579: peroxisomal acyl-coenzyme
  111415580: peroxisomal acyl-coenzyme
  111420577: peroxisomal acyl-coenzyme
  111423527: peroxisomal acyl-coenzyme
  ACOX1 (111425404): acyl-coenzyme
  111427210: peroxisomal acyl-coenzyme

Name of this pathway: Fatty acid degradation - Onthophagus taurus (bull-headed dung beetle)
KEGG pathway otu00071
Class: Metabolism > Lipid metabolism

## Modules complete in this genome
  beta-Oxidation, acyl-CoA synthesis (M00086)
  beta-Oxidation (M00087)
